MapMan bin: Protein modification > phosphorylation > CAMK protein kinase superfamily > SNF1-related protein kinase (SnRK2)
Species: Tripterygium wilfordii
Database: MapMan bin assignment (PLAZA 5.0)
Identifier: 18.4.5.2
Parent bin: Protein modification > phosphorylation > CAMK protein kinase superfamily

Genes assigned to this bin (11):
- TWI09G0956
- TWI14G0717
- TWI14G1270
- TWI23G0152
- TWI36G1242
- TWI53G1391
- TWI59G0175
- TWI73G0735
- TWI75G0522
- TWI79G0846
- TWI81G0326
